One subsystem of EMBL GEMs Blastochloris viridis ATCC 19567, a genome-scale metabolic model of Blastochloris viridis ATCC 19567: 5 reactions and 9 genes.
The model file names no subsystems; reactions are grouped by the subsystem or pathway that their identifiers have in BiGG, VMH, KEGG or MetaCyc, so a group may be only a fragment of its pathway.

1. Alanine racemase, EC 5.1.1.1
   L-Alanine <=> D-Alanine  (cytosol)
   Genes: WP_055036415.1

2. L-alanine transaminase, EC 2.6.1.2
   2-Oxoglutarate + L-Alanine <=> L-Glutamate + Pyruvate  (cytosol)
   Genes: WP_055037304.1

3. Aspartate transaminase, EC 2.6.1.1
   2-Oxoglutarate + L-Aspartate <=> L-Glutamate + Oxaloacetate  (cytosol)
   Genes: WP_055036575.1 or WP_082417336.1

4. Asparagine synthase (glutamine-hydrolysing), EC 6.3.5.4
   L-Aspartate + ATP + L-Glutamine + H2O => AMP + L-Asparagine + L-Glutamate + H+ + Diphosphate  (cytosol)
   Genes: WP_055036159.1 or WP_055036370.1 or WP_055036611.1 or WP_055038180.1

5. L-aspartate oxidase, EC 1.4.3.2
   L-Aspartate + H2O + O2 => Hydrogen peroxide + Ammonium + Oxaloacetate  (cytosol)
   Genes: WP_055038306.1

Genes: WP_055036415.1, WP_055037304.1, WP_055036159.1, WP_055036370.1, WP_055036611.1, WP_055038180.1, WP_055038306.1, WP_055036575.1, WP_082417336.1

Subsystem: Alanine and Aspartate Metabolism